One subsystem of 244292.6 (emmamglass/ProbioticsAndWomensHealth), a genome-scale metabolic model of Mycobacterium nebraskense: 8 reactions and 14 genes.
The model file names no subsystems; reactions are grouped by the subsystem or pathway that their identifiers have in BiGG, VMH, KEGG or MetaCyc, so a group may be only a fragment of its pathway.
Identifiers like mit:OCO_24360 are KEGG genes, often of other species, which seem to stand in for this genome's matching genes.

reaction | equation | compartment | EC | gene rule | PMID
5-fluoromuconolactone lactonohydrolase | 5-Fluoromuconolactone + H2O ⇌ F- + 2 H+ + Maleylacetate | cytosol | 3.1.1.45 | mit:OCO_24360 or mav:MAV_3654 or kal:KALB_5842 or tpx:Turpa_0281 or mchi:AN480_06515 or mfa:Mfla_2602 or kbs:EPA93_10170 | -
4-fluoromuconolactone lactonohydrolase | 4-Fluoromuconolactone + H2O ⇌ 2 H+ + F- + Maleylacetate | cytosol | 3.1.1.45 | mit:OCO_24360 or mav:MAV_3654 or kal:KALB_5842 or tpx:Turpa_0281 or mchi:AN480_06515 or mfa:Mfla_2602 or kbs:EPA93_10170 | -
4-fluorobenzoate,NADH:oxygen oxidoreductase (1,2-hydroxylating) | 4-Fluorobenzoate + NADH + O2 + H+ ⇌ 4-Fluorocyclohexadiene-cis,cis-1,2-diol-1-carboxylate + NAD | cytosol | 1.14.12.10 | phs:C2L64_45055 or bge:BC1002_5951 or bfw:B5J99_08180 or rhb:NY08_2277 or bbx:BBS798_3915 | -
2-fluorobenzoate,NADH:oxygen oxidoreductase (1,2-hydroxylating) | 2-Fluorobenzoate + NADH + O2 + H+ ⇌ 2-Fluorocyclohexadiene-cis,cis-1,2-diol-1-carboxylate + NAD | cytosol | 1.14.12.10 | phs:C2L64_45055 or bge:BC1002_5951 or bfw:B5J99_08180 or rhb:NY08_2277 or bbx:BBS798_3915 | -
3-fluorobenzoate,NADH:oxygen oxidoreductase (1,2-hydroxylating) | 3-Fluorobenzoate + NADH + O2 + H+ ⇌ 3-Fluorocyclohexadiene-cis,cis-1,2-diol-1-carboxylate + NAD | cytosol | 1.14.12.10 | phs:C2L64_45055 or bge:BC1002_5951 or bfw:B5J99_08180 or rhb:NY08_2277 or bbx:BBS798_3915 | -
2-fluorobenzoate,NADH:oxygen oxidoreductase (1,2-hydroxylating) | NADH + O2 + H+ + 2-Fluorobenzoate ⇌ 6-Fluorocyclohexadiene-cis,cis-1,2-diol-1-carboxylate + NAD | cytosol | 1.14.12.10 | phs:C2L64_45055 or bge:BC1002_5951 or bfw:B5J99_08180 or rhb:NY08_2277 or bbx:BBS798_3915 | -
3-fluorobenzoate,NADH:oxygen oxidoreductase (1,2-hydroxylating) | NADH + O2 + H+ + 3-Fluorobenzoate ⇌ 5-Fluorocyclohexadiene-cis,cis-1,2-diol-1-carboxylate + NAD | cytosol | 1.14.12.10 | phs:C2L64_45055 or bge:BC1002_5951 or bfw:B5J99_08180 or rhb:NY08_2277 or bbx:BBS798_3915 | -
3,5-dibromo-4-hydroxybenzamide hydro-lyase (nitrile-forming) | Bromoxynil + H2O ⇌ 3,5-Dibromo-4-hydroxybenzamide | cytosol | 4.2.1.84 | tmo:TMO_0454 or shy:SHJG_0832 | -

Subsystem: Fluorobenzoate degradation